One subsystem of Gut microbiome atlas model msp_1053, a genome-scale metabolic model of unclassified Clostridiales Family XIII. Incertae Sedis (metagenomic species pangenome msp_1053): 6 reactions.
The model file names no subsystems; reactions are grouped by the subsystem or pathway that their identifiers have in BiGG, VMH, KEGG or MetaCyc, so a group may be only a fragment of its pathway.

1. beta-D-Glucoside glucohydrolase, EC 3.2.1.21
   H2O + CELB => 2 beta-D-Glucose  (cytosol)

2. 1,4-beta-D-Glucan glucohydrolase, EC 3.2.1.74, 3.2.1.21
   H2O + CELB => 2 D-Glucose  (cytosol)

3. Cellobiose:orthophosphate alpha-D-glucosyltransferase, EC 2.4.1.20
   Phosphate + H+ + CELB <=> D-Glucose + Glucose-1-phosphate  (cytosol)

4. ATP:alpha-D-glucose-1-phosphate adenyltransferase, EC 2.7.7.27
   ATP + Glucose-1-phosphate <=> PPi + ADPglucose  (cytosol)

5. beta-D-Glucose 1-phosphate 1,6-phosphomutase, EC 5.4.2.6
   beta-D-Glucose 1-phosphate <=> beta-D-Glucose 6-phosphate  (cytosol)

6. D-Glucoside glucohydrolase, EC 3.2.1.21
   H2O + D-Glucoside => D-Glucose + ROH  (cytosol)

Subsystem: Starch and sucrose metabolism